Organism: Homo sapiens

Components:
1. MSH5 (MutS protein homolog 5, UniProt O43196)
2. PDE5A (cGMP-specific 3',5'-cyclic phosphodiesterase, UniProt O76074)
3. PLSCR3 (Phospholipid scramblase 3, UniProt Q9NRY6)
4. AIPL1 (Aryl-hydrocarbon-interacting protein-like 1, UniProt Q9NZN9)

hu.MAP: huMAP3_14112.1
Evidence: machine learning method evidence used in automatic assertion (ECO:0008004)

Complex: Predicted complex AIPL1-MSH5-PDE5A-PLSCR3
Complex Portal accession: CPX-20864